Pyruvate metabolism - Flavobacterium arcticum
KEGG pathway fat00620
Organism: Flavobacterium arcticum (Prokaryotes > Bacteria > Bacteroidota > Flavobacterium)
Projected from a reference pathway through KEGG orthologs, so not all of it need apply to this organism.
Class: Metabolism > Carbohydrate metabolism

Pyruvate oxidation, pyruvate => acetyl-CoA (module M00307, complete in this genome)
(1) Pyruvate + Thiamin diphosphate => 2-(alpha-Hydroxyethyl)thiamine diphosphate. Pyruvate + Thiamin diphosphate <=> 2-(alpha-Hydroxyethyl)thiamine diphosphate + CO2 (R00014, EC 1.2.4.1). Catalysed by pyruvate dehydrogenase E1 component subunit alpha: pdhA (DVK85_01815); pyruvate dehydrogenase E1 component subunit beta: DVK85_03375.
(2) 2-(alpha-Hydroxyethyl)thiamine diphosphate + Enzyme N6-(lipoyl)lysine <=> [Dihydrolipoyllysine-residue acetyltransferase] S-acetyldihydrolipoyllysine + Thiamin diphosphate (R03270, EC 1.2.4.1). Catalysed by pyruvate dehydrogenase E1 component subunit alpha: pdhA; pyruvate dehydrogenase E1 component subunit beta: DVK85_03375.
(3) [Dihydrolipoyllysine-residue acetyltransferase] S-acetyldihydrolipoyllysine <=> Acetyl-CoA + Enzyme N6-(dihydrolipoyl)lysine. Acetyl-CoA + Enzyme N6-(dihydrolipoyl)lysine <=> CoA + [Dihydrolipoyllysine-residue acetyltransferase] S-acetyldihydrolipoyllysine (R02569, EC 2.3.1.12). Catalysed by pyruvate dehydrogenase E2 component (dihydrolipoyllysine-residue acetyltransferase): DVK85_01810.
Alternative to steps 1-3: Pyruvate => Acetyl-CoA. Pyruvate + CoA + NAD+ <=> Acetyl-CoA + CO2 + NADH + H+ (R00209, EC 1.2.1.104). Catalysed by pyruvate dehydrogenase E1 component subunit alpha: pdhA; pyruvate dehydrogenase E1 component subunit beta: DVK85_03375; dihydrolipoyl dehydrogenase: lpdA (DVK85_09505), lpdA (DVK85_09795); pyruvate dehydrogenase E2 component (dihydrolipoyllysine-residue acetyltransferase): DVK85_01810.
(4) Enzyme N6-(dihydrolipoyl)lysine <=> Enzyme N6-(lipoyl)lysine. Enzyme N6-(dihydrolipoyl)lysine + NAD+ <=> Enzyme N6-(lipoyl)lysine + NADH + H+ (R07618, EC 1.8.1.4). Catalysed by dihydrolipoyl dehydrogenase: lpdA.

CAM (Crassulacean acid metabolism), dark (module M00168, complete in this genome)
(1) Phosphoenolpyruvate + CO2 => Oxaloacetate. Orthophosphate + Oxaloacetate <=> H2O + Phosphoenolpyruvate + CO2 (R00345, EC 4.1.1.31). Catalysed by phosphoenolpyruvate carboxylase: DVK85_09985.
(2) Oxaloacetate <=> (S)-Malate. (S)-Malate + NAD+ <=> Oxaloacetate + NADH + H+ (R00342, EC 1.1.1.37). Catalysed by malate dehydrogenase: mdh (DVK85_12090).

Further reactions
(S)-Malate <=> Pyruvate + CO2. (S)-Malate + NADP+ <=> Pyruvate + CO2 + NADPH + H+ (R00216, EC 1.1.1.40). Catalysed by malate dehydrogenase (oxaloacetate-decarboxylating)(NADP+): DVK85_03765.
Pyruvate <=> Phosphoenolpyruvate. ATP + Pyruvate + H2O <=> AMP + Phosphoenolpyruvate + Orthophosphate (R00199, EC 2.7.9.2). Catalysed by pyruvate, water dikinase: DVK85_01985.
Phosphoenolpyruvate => Pyruvate. ATP + Pyruvate <=> ADP + Phosphoenolpyruvate (R00200, EC 2.7.1.40). Catalysed by pyruvate kinase: pyk (DVK85_06990).
Acetate <=> Acetyl adenylate. ATP + Acetate <=> Diphosphate + Acetyl adenylate (R00316, EC 6.2.1.1). Catalysed by acetyl-CoA synthetase: acs (DVK85_10180).
Acetyl adenylate <=> Acetyl-CoA. Acetyl adenylate + CoA <=> AMP + Acetyl-CoA (R00236, EC 6.2.1.1). Catalysed by acetyl-CoA synthetase: acs.
Acetyl-CoA => Acetoacetyl-CoA. 2 Acetyl-CoA <=> CoA + Acetoacetyl-CoA (R00238, EC 2.3.1.9). Catalysed by acetyl-CoA C-acetyltransferase: DVK85_11420.
Acetate <=> Acetyl-CoA. Succinyl-CoA + Acetate <=> Acetyl-CoA + Succinate (R10343, EC 2.8.3.18). Catalysed by succinyl-CoA:acetate CoA-transferase: DVK85_10940.
Acetyl-CoA => Malonyl-CoA. ATP + Acetyl-CoA + HCO3- <=> ADP + Orthophosphate + Malonyl-CoA (R00742, EC 6.4.1.2). Catalysed by acetyl-CoA carboxylase, biotin carboxylase subunit: accC (DVK85_04820); acetyl-CoA carboxylase carboxyl transferase subunit alpha: DVK85_01995; acetyl-CoA carboxylase carboxyl transferase subunit beta: accD (DVK85_03455); acetyl-CoA carboxylase biotin carboxyl carrier protein: accB (DVK85_04815).
Oxaloacetate <=> Phosphoenolpyruvate. ATP + Oxaloacetate <=> ADP + Phosphoenolpyruvate + CO2 (R00341, EC 4.1.1.49). Catalysed by phosphoenolpyruvate carboxykinase (ATP): pckA (DVK85_04145).
Phosphoenolpyruvate => Pyruvate. Nucleoside triphosphate + Pyruvate <=> NDP + Phosphoenolpyruvate (R02320, EC 2.7.1.40). Catalysed by pyruvate kinase: pyk.
(S)-Malate <=> Fumarate. (S)-Malate <=> Fumarate + H2O (R01082, EC 4.2.1.2). Catalysed by fumarate hydratase, class II: fumC (DVK85_09575).
(S)-Malate <=> Oxaloacetate. (S)-Malate + FAD <=> Oxaloacetate + FADH2 (R01257, EC 1.1.5.4). Catalysed by malate dehydrogenase (quinone): DVK85_12340.
Acetaldehyde <=> Acetate. Acetaldehyde + NADP+ + H2O <=> Acetate + NADPH + H+ (R00711, EC 1.2.1.-). Catalysed by aldehyde dehydrogenase: DVK85_11590.
Ethanol <=> Acetaldehyde. Ethanol + NAD+ <=> Acetaldehyde + NADH + H+ (R00754, EC 1.1.1.1). Catalysed by alcohol dehydrogenase, propanol-preferring: DVK85_11585.
(R)-S-Lactoylglutathione => (R)-Lactate. (R)-S-Lactoylglutathione + H2O <=> Glutathione + (R)-Lactate (R01736, EC 3.1.2.6). Catalysed by hydroxyacylglutathione hydrolase: DVK85_09605, DVK85_11650.

Modules complete in this genome
CAM (Crassulacean acid metabolism), dark (M00168)
Pyruvate oxidation, pyruvate => acetyl-CoA (M00307)
